Target: Znf81
Organism: Rattus norvegicus (translated from human by orthology)
Evidence: text mining, prediction, high-throughput screens or automatic expansion of pathway diagrams; not curated as such by hand
Identifier: A0A8I6AKM7

Text-mined or predicted regulation:
- Transcription factors without a cited paper, each regulates transcription of Znf81: A0A8I5ZMQ8, Foxa1, Gata3, Tp53 [PAZAR, DoRothEA confidence D]; Esr1 [HOCOMOCO, PAZAR, DoRothEA confidence C]; Ets1 [JASPAR, PAZAR, DoRothEA confidence C]; Yy1 [ENCODE-proximal]